1851514.13 (emmamglass/ProbioticsAndWomensHealth): Pyruvate metabolism
Organism: Scandinavium goeteborgense
19 reactions and 30 genes.
The model file names no subsystems; reactions are grouped by the subsystem or pathway that their identifiers have in BiGG, VMH, KEGG or MetaCyc, so a group may be only a fragment of its pathway.
Identifiers like sgoe:A8O29_019865 are KEGG genes, often of other species, which seem to stand in for this genome's matching genes.

1. (R)-S-Lactoylglutathione methylglyoxal-lyase (isomerizing), EC 4.4.1.5
   (R)-S-Lactoylglutathione <=> GSH + 2-Oxopropanal  (cytosol)
   Genes: sgoe:A8O29_019865 or sgoe:A8O29_010485 or grc:GI584_19170

2. Glyoxalase Ii, EC 3.1.2.6
   H2O + (R)-S-Lactoylglutathione <=> GSH + H+ + D-Lactate  (cytosol)
   Genes: sgoe:A8O29_014910 or sgoe:A8O29_018535 or roc:HF520_14930 or buf:D8682_10900 or srg:XF24_00487

3. D-Lactate Dehydrogenase, EC 1.1.1.28
   NAD + D-Lactate <=> NADH + Pyruvate + H+  (cytosol)
   Genes: sgoe:A8O29_012390 or sgoe:A8O29_007630

4. 'malic' enzyme, EC 1.1.1.38, 1.1.1.39
   L-Malate + NAD <=> NADH + CO2 + Pyruvate  (cytosol)
   Genes: sgoe:A8O29_011720

5. Pyruvate Formate Lyase, EC 2.3.1.54
   CoA + Pyruvate <=> Acetyl-CoA + Formate  (cytosol)
   Genes: sgoe:A8O29_005415 or sgoe:A8O29_015465 or sgoe:A8O29_015025 or psts:E05_10490

6. Malate Synthase, EC 2.3.3.9, 4.1.3.2
   Glyoxalate + H2O + Acetyl-CoA => CoA + H+ + L-Malate  (cytosol)
   Genes: sgoe:A8O29_021245

7. (S)-Malate:(acceptor) oxidoreductase, EC 1.1.5.4
   FAD + L-Malate <=> Oxaloacetate + FADH2  (cytosol)
   Genes: sgoe:A8O29_007320

8. Phosphoenolpyruvate Carboxylase, EC 4.1.1.31
   H2O + CO2 + Phosphoenolpyruvate <=> Phosphate + Oxaloacetate + H+  (cytosol)
   Genes: sgoe:A8O29_021985

9. Malate Dehydrogenase (Oxaloacetate Decarboxylating) (Nadp+), EC 1.1.1.40
   NADP + L-Malate <=> NADPH + CO2 + Pyruvate  (cytosol)
   Genes: sgoe:A8O29_006490

10. NTP:pyruvate O2-phosphotransferase, EC 2.7.1.40
   NTP + Pyruvate <=> NDP + Phosphoenolpyruvate + H+  (cytosol)
   Genes: sgoe:A8O29_009230 or sgoe:A8O29_010315

11. Aldehyde Dehydrogenase, EC 1.2.1.22, 1.2.1.23, 1.2.1.3
   H2O + NAD + 2-Oxopropanal <=> NADH + Pyruvate + 2 H+  (cytosol)
   Genes: sgoe:A8O29_012240

12. ATP:pyruvate, water phosphotransferase, EC 2.7.9.2
   H2O + ATP + Pyruvate => Phosphate + AMP + Phosphoenolpyruvate + 3 H+  (cytosol)
   Genes: sgoe:A8O29_010240 or psts:E05_12450

13. Pyruvate:Ubiquinone Oxidoreductase, EC 1.2.5.1
   Ferricytochrome b1 + H2O + Pyruvate <=> Ferrocytochrome b1 + CO2 + Acetate + 2 H+  (cytosol)
   Genes: sgoe:A8O29_015190

14. ATP:acetate adenylyltransferase, EC 6.2.1.1
   ATP + Acetate => Acetyl adenylate + PPi  (cytosol)
   Genes: sgoe:A8O29_020930 or hyb:Q5W_03760

15. Acetyl Adenylate:Coa Acetyltransferase, EC 6.2.1.1
   CoA + Acetyl adenylate <=> AMP + Acetyl-CoA + H+  (cytosol)
   Genes: sgoe:A8O29_020930 or hyb:Q5W_03760

16. L-Lactate Dehydrogenase (Ferricytochrome), EC 1.1.2.3
   2 Cytochrome c3+ + L-Lactate <=> Pyruvate + 2 H+ + 2 Cytochrome c2+  (cytosol)
   Genes: sgoe:A8O29_001215

17. D-Lactaldehyde Dehydrogenase, EC 1.1.1.21, 1.1.1.78, 1.1.1.79
   D-Lactaldehyde + NAD <=> NADH + H+ + 2-Oxopropanal  (cytosol)
   Genes: sgoe:A8O29_014510

18. (S)-lactaldehyde:NAD+ oxidoreductase, EC 1.2.1.-, 1.2.1.21, 1.2.1.22
   L-Lactaldehyde + H2O + NAD <=> L-Lactate + NADH + 2 H+  (cytosol)
   Genes: sgoe:A8O29_012240

19. Acylphosphatase, EC 3.6.1.7
   H2O + Acetylphosphate => Phosphate + Acetate + H+  (cytosol)
   Genes: sgoe:A8O29_014670